Target: Mtg1
Organism: Mus musculus (translated from human by orthology)
Identifier: Q8R2R6
Protein name: Mitochondrial ribosome-associated GTPase 1

Regulation collected from pathway and interaction resources:
1. Signalling regulators without a cited paper, each activates Mtg1: Gnaq, Rgs6, Slc25a22, Sos1 [Cui2007, Wang]
2. Binding partners, no direction known: Adcy1 [Cui2007, Wang]; Adcy10 [Cui2007, Wang]; App [HINT, InnateDB; PMID 21244100, 21832049]; Eif2b1 [Cui2007, Wang]; Eif2s1 [Cui2007, Wang]; Eif2s3x [Cui2007, Wang]; Gaa [Cui2007, Wang]; Gnai1 [Cui2007, Wang]; Prnp [Lit-BM-17, SPIKE; PMID 18482256]; Strn4 [HPRD, SPIKE; PMID 16169070]